Organism: Methanonatronarchaeum sp. AMET-Sl, genome GCF_029854155.1 (Euryarchaeota); 6 of 12 orthologous groups of one pathway present.

- MetL1, Aspartate kinase (COG0527; EC 2.7.2.4): QEN48_RS01080 (WP_280108574.1, 467 aa)
  L-aspartate + ATP = 4-phospho-L-aspartate + ADP
- Asd, Aspartate-semialdehyde dehydrogenase (COG0136; EC 1.2.1.11): QEN48_RS07520 (WP_280108285.1, 345 aa)
  L-aspartate 4-semialdehyde + phosphate + NADP(+) = 4-phospho-L-aspartate + NADPH + H(+)
- DapA, 4-hydroxy-tetrahydrodipicolinate synthase (COG0329; EC 4.3.3.7): QEN48_RS04935 (WP_280107790.1, 292 aa)
  L-aspartate 4-semialdehyde + pyruvate = (2S,4S)-4-hydroxy-2,3,4,5-tetrahydrodipicolinate + H2O + H(+)
- DapB, 4-hydroxy-tetrahydrodipicolinate reductase (COG0289; EC 1.17.1.8): QEN48_RS03815 (WP_280109079.1, 296 aa)
  (1) (S)-2,3,4,5-tetrahydrodipicolinate + NAD(+) + H2O = (2S,4S)-4-hydroxy-2,3,4,5-tetrahydrodipicolinate + NADH + H(+). (2) (S)-2,3,4,5-tetrahydrodipicolinate + NADP(+) + H2O = (2S,4S)-4-hydroxy-2,3,4,5-tetrahydrodipicolinate + NADPH + H(+)
- DapF, Diaminopimelate epimerase (COG0253; EC 5.1.1.7): QEN48_RS00070 (WP_280108378.1, 280 aa)
  (2S,6S)-2,6-diaminopimelate = meso-2,6-diaminopimelate
- LysA, Diaminopimelate decarboxylase (COG0019; EC 4.1.1.20): QEN48_RS00075 (WP_280108379.1, 430 aa)
  meso-2,6-diaminopimelate + H(+) = L-lysine + CO2
Not found in this genome: DapD (COG2171), AbgB (COG1473), ARO8 (COG1167), LysX (COG0189), Lys2b (COG3320), Saccharopine reductase (COG1748)

Pathway or system: Lysine biosynthesis.
